Organism: Panicum hallii
Source: MapMan bin assignment (PLAZA 5.0)

Genes assigned to this bin (1):
- Pahal.5G184100

MapMan bin: Nucleotide metabolism > pyrimidines > catabolism > cytidine deaminase
Identifier: 6.2.4.2
Parent bin: Nucleotide metabolism > pyrimidines > catabolism
